Organism: Mus musculus (translated from human by orthology)

Regulation collected from pathway and interaction resources:
Mapk14 (Mitogen-activated protein kinase 14) activates [this gene product] [HPRD, HPRD-phos, PhosphoNetworks, PhosphoPoint, PhosphoSite, SIGNOR, iPTMnet, phosphoELM; PMID 18669648, 20068231, 8917518, 9889198, 15308641]
Mapk8 activates [this gene product] [HPRD, HPRD-phos, PhosphoPoint, PhosphoSite, SIGNOR, iPTMnet, phosphoELM; PMID 18669648, 20068231, 8917518, 9889198, 9405416]
Gsk3b (Glycogen synthase kinase-3 beta) inhibits [this gene product] [HPRD, NetworKIN, PhosphoSite, SIGNOR, iPTMnet, phosphoELM; PMID 17570479, 22710716, 25303440]
Itch (E3 ubiquitin-protein ligase Itchy) inhibits [this gene product] [BioGRID, HINT, SIGNOR; PMID 27245101, 28747490, 11828324]
Mapk9 (Mitogen-activated protein kinase 9) inhibits [this gene product] [HINT, SIGNOR; PMID 8654373, 8945519, 9405416]
Abl1 (Tyrosine-protein kinase ABL1) acts on [this gene product] [PhosphoSite, RLIMS-P, iPTMnet; PMID 26217035]
Cdk1 (Cyclin-dependent kinase 1) acts on [this gene product] [phosphoELM; PMID 10790372]
Myc (Myc proto-oncogene protein) represses transcription of [this gene product] [ARACNe-GTEx, DoRothEA-A, ExTRI, HTRI, HTRIdb, RegNetwork, TRED, TRRUST, DoRothEA confidence A; PMID 12695333, 18414489, 18838534, 2123531, 7775604]
Ets1 (Protein C-ets-1) induces transcription of [this gene product] [ExTRI, GEREDB, NTNU.Curated, PAZAR, DoRothEA confidence D; PMID 22107829, 9178763]
Ar (Androgen receptor) regulates transcription of [this gene product] [HTRIdb; PMID 20610535]
Dmtf1 (Cyclin-D-binding Myb-like transcription factor 1) induces transcription of [this gene product] [GOA, Pavlidis2021, SIGNOR; PMID 19816943]
Elk1 (ETS domain-containing protein Elk-1) regulates transcription of [this gene product] [DoRothEA-reviews, DoRothEA confidence A; PMID 19687146]
Epas1 (Endothelial PAS domain-containing protein 1) regulates transcription of [this gene product] [PAZAR; PMID 20061373]
Esr1 (Estrogen receptor) induces transcription of [this gene product] [PAZAR, RegNetwork, TRED, TRRUST, DoRothEA confidence A; PMID 11477071]
Ets2 (Protein C-ets-2) induces transcription of [this gene product] [ARACNe-GTEx, ExTRI, NTNU.Curated, RegNetwork, TRED, DoRothEA confidence D; PMID 8943340]
Fosl1 (Fos-related antigen 1) induces transcription of [this gene product] [ExTRI, NTNU.Curated; PMID 21088499]
[this gene product] ([this gene product]) induces transcription of [this gene product] [ExTRI, NTNU.Curated; PMID 21088499]
Jund (Transcription factor JunD) induces transcription of [this gene product] [ExTRI, NTNU.Curated; PMID 1738590]
Nfkb1 (Nuclear factor NF-kappa-B p105 subunit) induces transcription of [this gene product] [ENCODE-proximal, RegNetwork, TRED, TRRUST, DoRothEA confidence A; PMID 17018379]
Nfya (Nuclear transcription factor Y subunit alpha) induces transcription of [this gene product] [ExTRI, FANTOM4, NTNU.Curated, DoRothEA confidence D; PMID 11602259]
Rbmx (RNA-binding motif protein, X chromosome) represses transcription of [this gene product] [TRRUST; PMID 16707624]
Rela (Transcription factor p65) induces transcription of [this gene product] [TRRUST, DoRothEA confidence D; PMID 17018379]
Sox9 (Transcription factor SOX-9) represses transcription of [this gene product] [Pavlidis2021; PMID 26525672]
Stat1 regulates transcription of [this gene product] [FANTOM4, KEGG, DoRothEA confidence A; PMID 8637711]
Wt1 induces transcription of [this gene product] [TRRUST, DoRothEA confidence D; PMID 17430890]
Phosphorylation at Ser23 by Cdk1 [PhosphoSite]
Phosphorylation at Ser79 by Mapk14 [KEA, PhosphoSite, SIGNOR, phosphoELM; PMID 15308641]
Phosphorylation at Thr102 by Mapk14 [HPRD, KEA, PhosphoNetworks, PhosphoSite, phosphoELM; PMID 18669648, 20068231, 8917518, 9889198]; Mapk8 [HPRD, KEA, PhosphoSite, SIGNOR, phosphoELM; PMID 18669648, 20068231, 8917518, 9889198]
Phosphorylation at Thr104 by Mapk14 [HPRD, KEA, PhosphoNetworks, PhosphoSite, phosphoELM; PMID 18669648, 20068231, 8917518, 9889198]; Mapk8 [HPRD, KEA, PhosphoSite, SIGNOR, phosphoELM; PMID 18669648, 20068231, 8917518, 9889198]
Phosphorylation at Ser186 by Cdk1 [KEA; PMID 10790372]
Phosphorylation at Ser248 by Gsk3b [HPRD, PhosphoSite, SIGNOR, phosphoELM; PMID 22710716]
Phosphorylation at Thr252 by Gsk3b [HPRD, PhosphoSite, SIGNOR, phosphoELM; PMID 22710716]
Phosphorylation at Ser256 by Mapk3 [PhosphoSite, REACH; PMID 23712012]; Mapk1 [PhosphoSite]
Binding partners, no direction known: Atf2 [HINT, IntAct, SPIKE; PMID 16511568, 20102225, 33961781]; Atf3 [HINT, IntAct, SPIKE; PMID 20102225, 30833792, 33961781, 23661758, 16189514]; Atf7 [HINT, IntAct; PMID 20102225, 33961781]; Batf [HINT, HPRD, HuRI, InnateDB, IntAct, Lit-BM-17, SPIKE; PMID 20102225, 29997244, 31467278, 37398436, 8570175, 8954125, 18692475, 23661758, 25416956, 32296183, 32814053, 16189514]; Batf2 [InnateDB, IntAct, Lit-BM-17; PMID 21988832, 23661758]; Batf3 [HINT, IntAct; PMID 20102225, 33961781, 35271311, 20211142, 23661758]; Brca1 [DIP, HINT, HPRD, Lit-BM-17, SPIKE; PMID 12080089, 33961781, 18259752, 25184681, 16713569]; Ephb2 [KEGG]; Fos [HINT, HPRD, IntAct, Lit-BM-17, NetPath, SPIKE; PMID 16511568, 20102225, 20195357, 24029232, 26496610, 33961781, 10764760, 1406655, 15867431, 20211142, 23661758, 25609649, 26186194, 18048365, 16189514]; Fosb [BioGRID, HINT, HPRD, HuRI, IntAct, NetPath, SPIKE; PMID 35211278, 33961781, 12371906, 32296183, 18048365, 10933390]; Fosl1 [HINT, HPRD, HuRI, IntAct, Lit-BM-17, SPIKE, Wang; PMID 24029232, 33961781, 12371906, 16189514, 23661758, 32296183]; Fosl2 [HINT, HPRD, HuRI, IntAct, SPIKE; PMID 19321746, 20102225, 26496610, 33961781, 14499865, 32296183, 16189514]; Gm28047 [HINT, IntAct; PMID 20102225, 33961781]; Gsk3b [KEGG]; Jdp2 [HINT, HPRD, InnateDB; PMID 18671972, 9154808]; [this gene product] [HINT, HPRD; PMID 12371906, 16511568]; Mtor [KEGG]; Nfatc1 [Cui2007, Wang]; Nfe2l1 [HPRD, SPIKE; PMID 9872330, 16189514]; Smad3 [HPRD, Lit-BM-17, NetPath, SPIKE, Wang; PMID 10903323, 10220381, 16189514]; Smad4 [CancerCellMap, HINT, HPRD, Lit-BM-17, NetPath, SPIKE, Wang; PMID 10220381, 15231748, 16189514]

Target: Junb
Identifier: P09450
Protein name: Transcription factor JunB